EMBL GEMs Lysinibacillus macroides DSM 54: Cell Envelope Biosynthesis
Organism: Lysinibacillus macroides DSM 54
91 reactions and 39 genes.
The model file names no subsystems; reactions are grouped by the subsystem or pathway that their identifiers have in BiGG, VMH, KEGG or MetaCyc, so a group may be only a fragment of its pathway.

- Acetoacetyl-ACP + H+ + NADPH ⇌ (3R)-3-Hydroxyacyl-[acyl-carrier protein] + NADP+ in the cytosol. 3-oxoacyl-[acyl-carrier-protein] reductase (n-C4:0) (EC 1.1.1.100), encoded by WP_053993777.1 or WP_053994212.1 or WP_053994237.1 or WP_053994819.1 or WP_053996697.1.
- (3R)-3-Hydroxyacyl-[acyl-carrier protein] → But-2-enoyl-[acyl-carrier protein] + H2O in the cytosol. 3-hydroxyacyl-[acyl-carrier-protein] dehydratase (n-C4:0) (EC 4.2.1.58), no gene assigned.
- But-2-enoyl-[acyl-carrier protein] + H+ + NADH → Butyryl-ACP (n-C4:0ACP) + NAD+ in the cytosol. Enoyl-[acyl-carrier-protein] reductase (NADH) (n-C4:0) (EC 2.3.1.-), encoded by WP_053993781.1.
- Butyryl-ACP (n-C4:0ACP) + H+ + Malonyl-[acyl-carrier protein] → 3-Oxohexanoyl-[acyl-carrier protein] + Acyl carrier protein + CO2 in the cytosol. 3-oxoacyl-[acyl-carrier-protein] synthase (n-C6:0) (EC 2.3.1.86), encoded by WP_053994832.1.
- 3-Oxohexanoyl-[acyl-carrier protein] + H+ + NADPH ⇌ (R)-3-Hydroxyhexanoyl-[acyl-carrier protein] + NADP+ in the cytosol. 3-oxoacyl-[acyl-carrier-protein] reductase (n-C6:0) (EC 2.3.1.86), encoded by WP_053993777.1 or WP_053994212.1 or WP_053994237.1 or WP_053994819.1 or WP_053996697.1.
- (R)-3-Hydroxyhexanoyl-[acyl-carrier protein] → H2O + Trans-Hex-2-enoyl-[acyl-carrier protein] in the cytosol. 3-hydroxyacyl-[acyl-carrier-protein] dehydratase (n-C6:0) (EC 4.2.1.59), no gene assigned.
- H+ + NADH + Trans-Hex-2-enoyl-[acyl-carrier protein] → Hexanoyl-ACP (n-C6:0ACP) + NAD+ in the cytosol. Enoyl-[acyl-carrier-protein] reductase (NADH) (n-C6:0) (EC 2.3.1.-), encoded by WP_053993781.1.
- H+ + Hexanoyl-ACP (n-C6:0ACP) + Malonyl-[acyl-carrier protein] → 3-Oxooctanoyl-[acyl-carrier protein] + Acyl carrier protein + CO2 in the cytosol. 3-oxoacyl-[acyl-carrier-protein] synthase (n-C8:0) (EC 2.3.1.86), encoded by WP_053994832.1.
- 3-Oxooctanoyl-[acyl-carrier protein] + H+ + NADPH ⇌ (R)-3-Hydroxyoctanoyl-[acyl-carrier protein] + NADP+ in the cytosol. 3-oxoacyl-[acyl-carrier-protein] reductase (n-C8:0) (EC 2.3.1.86), encoded by WP_053993777.1 or WP_053994212.1 or WP_053994237.1 or WP_053994819.1 or WP_053996697.1.
- (R)-3-Hydroxyoctanoyl-[acyl-carrier protein] → H2O + Trans-Oct-2-enoyl-[acyl-carrier protein] in the cytosol. 3-hydroxyacyl-[acyl-carrier-protein] dehydratase (n-C8:0) (EC 4.2.1.59), no gene assigned.
- H+ + NADH + Trans-Oct-2-enoyl-[acyl-carrier protein] → NAD+ + Octanoyl-ACP (n-C8:0ACP) in the cytosol. Enoyl-[acyl-carrier-protein] reductase (NADH) (n-C8:0) (EC 2.3.1.-), encoded by WP_053993781.1.
- H+ + Malonyl-[acyl-carrier protein] + Octanoyl-ACP (n-C8:0ACP) → 3-Oxodecanoyl-[acyl-carrier protein] + Acyl carrier protein + CO2 in the cytosol. 3-oxoacyl-[acyl-carrier-protein] synthase (n-C10:0) (EC 2.3.1.86), encoded by WP_053994832.1.
- 3-Oxodecanoyl-[acyl-carrier protein] + H+ + NADPH ⇌ (R)-3-Hydroxydecanoyl-[acyl-carrier protein] + NADP+ in the cytosol. 3-oxoacyl-[acyl-carrier-protein] reductase (n-C10:0) (EC 2.3.1.86), encoded by WP_053993777.1 or WP_053994212.1 or WP_053994237.1 or WP_053994819.1 or WP_053996697.1.
- (R)-3-Hydroxydecanoyl-[acyl-carrier protein] → H2O + Trans-Dec-2-enoyl-[acyl-carrier protein] in the cytosol. 3-hydroxyacyl-[acyl-carrier-protein] dehydratase (n-C10:0) (EC 4.2.1.59), no gene assigned.
- H+ + NADH + Trans-Dec-2-enoyl-[acyl-carrier protein] → Decanoyl-ACP (n-C10:0ACP) + NAD+ in the cytosol. Enoyl-[acyl-carrier-protein] reductase (NADH) (n-C10:0) (EC 2.3.1.-), encoded by WP_053993781.1.
- Decanoyl-ACP (n-C10:0ACP) + H+ + Malonyl-[acyl-carrier protein] → 3-Oxododecanoyl-[acyl-carrier protein] + Acyl carrier protein + CO2 in the cytosol. 3-oxoacyl-[acyl-carrier-protein] synthase (n-C12:0) (EC 2.3.1.86), encoded by WP_053994832.1.
- 3-Oxododecanoyl-[acyl-carrier protein] + H+ + NADPH ⇌ (R)-3-Hydroxydodecanoyl-[acyl-carrier protein] + NADP+ in the cytosol. 3-oxoacyl-[acyl-carrier-protein] reductase (n-C12:0) (EC 2.3.1.86), encoded by WP_053993777.1 or WP_053994212.1 or WP_053994237.1 or WP_053994819.1 or WP_053996697.1.
- (R)-3-Hydroxydodecanoyl-[acyl-carrier protein] → H2O + Trans-Dodec-2-enoyl-[acyl-carrier protein] in the cytosol. 3-hydroxyacyl-[acyl-carrier-protein] dehydratase (n-C12:0) (EC 4.2.1.59), no gene assigned.
- H+ + NADH + Trans-Dodec-2-enoyl-[acyl-carrier protein] → Dodecanoyl-ACP (n-C12:0ACP) + NAD+ in the cytosol. Enoyl-[acyl-carrier-protein] reductase (NADH) (n-C12:0) (EC 2.3.1.-), encoded by WP_053993781.1.
- Dodecanoyl-ACP (n-C12:0ACP) + H+ + Malonyl-[acyl-carrier protein] → 3-Oxotetradecanoyl-[acyl-carrier protein] + Acyl carrier protein + CO2 in the cytosol. 3-oxoacyl-[acyl-carrier-protein] synthase (n-C14:0) (EC 2.3.1.86), encoded by WP_053994832.1.
- 3-Oxotetradecanoyl-[acyl-carrier protein] + H+ + NADPH ⇌ (R)-3-Hydroxytetradecanoyl-[acyl-carrier protein] + NADP+ in the cytosol. 3-oxoacyl-[acyl-carrier-protein] reductase (n-C14:0) (EC 2.3.1.86), encoded by WP_053993777.1 or WP_053994212.1 or WP_053994237.1 or WP_053994819.1 or WP_053996697.1.
- (R)-3-Hydroxytetradecanoyl-[acyl-carrier protein] → H2O + Trans-Tetradec-2-enoyl-[acyl-carrier protein] in the cytosol. 3-hydroxyacyl-[acyl-carrier-protein] dehydratase (n-C14:0) (EC 4.2.1.59), no gene assigned.
- H+ + NADH + Trans-Tetradec-2-enoyl-[acyl-carrier protein] → Myristoyl-ACP (n-C14:0ACP) + NAD+ in the cytosol. Enoyl-[acyl-carrier-protein] reductase (NADH) (n-C14:0) (EC 2.3.1.-), encoded by WP_053993781.1.
- H+ + Malonyl-[acyl-carrier protein] + Myristoyl-ACP (n-C14:0ACP) → 3-Oxohexadecanoyl-[acyl-carrier protein] + Acyl carrier protein + CO2 in the cytosol. 3-oxoacyl-[acyl-carrier-protein] synthase (n-C16:0) (EC 2.3.1.86), encoded by WP_053994832.1.
- 3-Oxohexadecanoyl-[acyl-carrier protein] + H+ + NADPH ⇌ R-3-hydroxypalmitoyl-[acyl-carrier protein] + NADP+ in the cytosol. 3-oxoacyl-[acyl-carrier-protein] reductase (n-C16:0) (EC 2.3.1.86), encoded by WP_053993777.1 or WP_053994212.1 or WP_053994237.1 or WP_053994819.1 or WP_053996697.1.
- R-3-hydroxypalmitoyl-[acyl-carrier protein] → H2O + Trans-Hexadec-2-enoyl-[acyl-carrier protein] in the cytosol. 3-hydroxyacyl-[acyl-carrier-protein] dehydratase (n-C16:0) (EC 4.2.1.59), no gene assigned.
- H+ + NADH + Trans-Hexadec-2-enoyl-[acyl-carrier protein] → NAD+ + Palmitoyl-ACP (n-C16:0ACP) in the cytosol. Enoyl-[acyl-carrier-protein] reductase (NADH) (n-C16:0) (EC 1.3.1.9), encoded by WP_053993781.1.
- H+ + Malonyl-[acyl-carrier protein] + Palmitoyl-ACP (n-C16:0ACP) → 3-Oxooctadecanoyl-[acyl-carrier protein] + Acyl carrier protein + CO2 in the cytosol. 3-oxoacyl-[acyl-carrier-protein] synthase (n-C18:0) (EC 2.3.1.41), encoded by WP_053994832.1.
- 3-Oxooctadecanoyl-[acyl-carrier protein] + H+ + NADPH ⇌ (R)-3-Hydroxyoctadecanoyl-[acyl-carrier protein] + NADP+ in the cytosol. 3-oxoacyl-[acyl-carrier-protein] reductase (n-C18:0) (EC 1.1.1.100), encoded by WP_053993777.1 or WP_053994212.1 or WP_053994237.1 or WP_053994819.1 or WP_053996697.1.
- (R)-3-Hydroxyoctadecanoyl-[acyl-carrier protein] → H2O + Trans-octadec-2-enoyl-[acyl-carrier protein] in the cytosol. 3-hydroxyacyl-[acyl-carrier-protein] dehydratase (n-C18:0) (EC 4.2.1.61), no gene assigned.
- H+ + NADH + Trans-octadec-2-enoyl-[acyl-carrier protein] → NAD+ + Octadecanoyl-ACP (n-C18:0ACP) in the cytosol. Enoyl-[acyl-carrier-protein] reductase (NADH) (n-C18:0) (EC 1.3.1.9), encoded by WP_053993781.1.
- Trans-Dec-2-enoyl-[acyl-carrier protein] ⇌ Cis-dec-3-enoyl-[acyl-carrier protein] (n-C10:1) in the cytosol. Trans-2-decenoyl-ACP isomerase, no gene assigned.
- Cis-dec-3-enoyl-[acyl-carrier protein] (n-C10:1) + H+ + Malonyl-[acyl-carrier protein] → 3-oxo-cis-dodec-5-enoyl-[acyl-carrier protein] + Acyl carrier protein + CO2 in the cytosol. 3-oxoacyl-[acyl-carrier-protein] synthase (n-C12:1) (EC 2.3.1.41), encoded by WP_053994832.1.
- 3-oxo-cis-dodec-5-enoyl-[acyl-carrier protein] + H+ + NADPH → (R)-3-hydroxy-cis-dodec-5-enoyl-[acyl-carrier protein] + NADP+ in the cytosol. 3-oxoacyl-[acyl-carrier-protein] reductase (n-C12:1) (EC 1.1.1.100), encoded by WP_053993777.1 or WP_053994212.1 or WP_053994237.1 or WP_053994819.1 or WP_053996697.1.
- (R)-3-hydroxy-cis-dodec-5-enoyl-[acyl-carrier protein] → H2O + Trans-3-cis-5-dodecenoyl-[acyl-carrier protein] in the cytosol. 3-hydroxyacyl-[acyl-carrier-protein] dehydratase (n-C12:1) (EC 4.2.1.61), no gene assigned.
- H+ + NADH + Trans-3-cis-5-dodecenoyl-[acyl-carrier protein] → Cis-dodec-5-enoyl-[acyl-carrier protein] (n-C12:1) + NAD+ in the cytosol. Enoyl-[acyl-carrier-protein] reductase (NADH) (n-C12:1) (EC 1.3.1.9), encoded by WP_053993781.1.
- Cis-dodec-5-enoyl-[acyl-carrier protein] (n-C12:1) + H+ + Malonyl-[acyl-carrier protein] → 3-oxo-cis-myristol-7-eoyl-[acyl-carrier protein] + Acyl carrier protein + CO2 in the cytosol. 3-oxoacyl-[acyl-carrier-protein] synthase (n-C14:1) (EC 2.3.1.41), encoded by WP_053994832.1.
- 3-oxo-cis-myristol-7-eoyl-[acyl-carrier protein] + H+ + NADPH → (R)-3-hydroxy-cis-myristol-7-eoyl-[acyl-carrier protein] + NADP+ in the cytosol. 3-oxoacyl-[acyl-carrier-protein] reductase (n-C14:1) (EC 1.1.1.100), encoded by WP_053993777.1 or WP_053994212.1 or WP_053994237.1 or WP_053994819.1 or WP_053996697.1.
- (R)-3-hydroxy-cis-myristol-7-eoyl-[acyl-carrier protein] → H2O + Trans-3-cis-7-myristoleoyl-[acyl-carrier protein] in the cytosol. 3-hydroxyacyl-[acyl-carrier-protein] dehydratase (n-C14:1) (EC 4.2.1.61), no gene assigned.
- H+ + NADH + Trans-3-cis-7-myristoleoyl-[acyl-carrier protein] → NAD+ + Cis-tetradec-7-enoyl-[acyl-carrier protein] (n-C14:1) in the cytosol. Enoyl-[acyl-carrier-protein] reductase (NADH) (n-C14:1) (EC 1.3.1.9), encoded by WP_053993781.1.
- H+ + Malonyl-[acyl-carrier protein] + Cis-tetradec-7-enoyl-[acyl-carrier protein] (n-C14:1) → 3-oxo-cis-palm-9-eoyl-[acyl-carrier protein] + Acyl carrier protein + CO2 in the cytosol. 3-oxoacyl-[acyl-carrier-protein] synthase (n-C16:1) (EC 2.3.1.41), encoded by WP_053994832.1.
- 3-oxo-cis-palm-9-eoyl-[acyl-carrier protein] + H+ + NADPH → (R)-3-hydroxy-cis-palm-9-eoyl-[acyl-carrier protein] + NADP+ in the cytosol. 3-oxoacyl-[acyl-carrier-protein] reductase (n-C16:1) (EC 1.1.1.100), encoded by WP_053993777.1 or WP_053994212.1 or WP_053994237.1 or WP_053994819.1 or WP_053996697.1.
- (R)-3-hydroxy-cis-palm-9-eoyl-[acyl-carrier protein] → H2O + Trans-3-cis-9-palmitoleoyl-[acyl-carrier protein] in the cytosol. 3-hydroxyacyl-[acyl-carrier-protein] dehydratase (n-C16:1) (EC 4.2.1.61), no gene assigned.
- H+ + NADH + Trans-3-cis-9-palmitoleoyl-[acyl-carrier protein] → Cis-hexadec-9-enoyl-[acyl-carrier protein] (n-C16:1) + NAD+ in the cytosol. Enoyl-[acyl-carrier-protein] reductase (NADH) (n-C16:1) (EC 1.3.1.9), encoded by WP_053993781.1.
- H+ + Cis-hexadec-9-enoyl-[acyl-carrier protein] (n-C16:1) + Malonyl-[acyl-carrier protein] → 3-oxo-cis-vacc-11-enoyl-[acyl-carrier protein] + Acyl carrier protein + CO2 in the cytosol. 3-oxoacyl-[acyl-carrier-protein] synthase (n-C18:1) (EC 2.3.1.179), encoded by WP_053994832.1.
- 3-oxo-cis-vacc-11-enoyl-[acyl-carrier protein] + H+ + NADPH → (R)-3-hydroxy-cis-vacc-11-enoyl-[acyl-carrier protein] + NADP+ in the cytosol. 3-oxoacyl-[acyl-carrier-protein] reductase (n-C18:1) (EC 1.1.1.100), encoded by WP_053993777.1 or WP_053994212.1 or WP_053994237.1 or WP_053994819.1 or WP_053996697.1.
- (R)-3-hydroxy-cis-vacc-11-enoyl-[acyl-carrier protein] → H2O + Trans-3-cis-11-vacceoyl-[acyl-carrier protein] in the cytosol. 3-hydroxyacyl-[acyl-carrier-protein] dehydratase (n-C18:1) (EC 4.2.1.61), no gene assigned.
- H+ + NADH + Trans-3-cis-11-vacceoyl-[acyl-carrier protein] → NAD+ + Cis-octadec-11-enoyl-[acyl-carrier protein] (n-C18:1) in the cytosol. Enoyl-[acyl-carrier-protein] reductase (NADH) (n-C18:1) (EC 1.3.1.9), encoded by WP_053993781.1.
- 2 D-Alanine + ATP ⇌ ADP + D-Alanyl-D-alanine + H+ + Phosphate in the cytosol. D-alanine-D-alanine ligase (reversible) (EC 6.3.2.4), encoded by WP_053996797.1 or WP_053996956.1.
- D-Alanyl-D-alanine + ATP + UDP-N-acetylmuramoyl-L-alanyl-D-gamma-glutamyl-meso-2,6-diaminopimelate → ADP + H+ + Phosphate + UDP-N-acetylmuramoyl-L-alanyl-D-glutamyl-meso-2,6-diaminopimeloyl-D-alanyl-D-alanine in the cytosol. UDP-N-acetylmuramoyl-L-alanyl-D-glutamyl-meso-2,6-diaminopimeloyl-D-alanyl-D-alanine synthetase (EC 6.3.2.10), encoded by WP_053995925.1 or WP_053996957.1 or WP_083448584.1.
- Undecaprenyl phosphate + UDP-N-acetylmuramoyl-L-alanyl-D-glutamyl-meso-2,6-diaminopimeloyl-D-alanyl-D-alanine → Undecaprenyl-diphospho-N-acetylmuramoyl-L-alanyl-D-glutamyl-meso-2,6-diaminopimeloyl-D-alanyl-D-alanine + UMP in the cytosol. Phospho-N-acetylmuramoyl-pentapeptide-transferase (meso-2,6-diaminopimelate) (EC 2.7.8.13), encoded by WP_053993832.1.
- UDP-N-acetyl-D-glucosamine + Undecaprenyl-diphospho-N-acetylmuramoyl-L-alanyl-D-glutamyl-meso-2,6-diaminopimeloyl-D-alanyl-D-alanine → H+ + Undecaprenyl-diphospho-N-acetylmuramoyl-(N-acetylglucosamine)-L-ala-D-glu-meso-2,6-diaminopimeloyl-D-ala-D-ala + UDP in the cytosol. UDP-N-acetylglucosamine-N-acetylmuramyl-(pentapeptide)pyrophosphoryl-undecaprenol N-acetylglucosamine transferase (EC 2.4.1.227), encoded by WP_053993056.1 or WP_053994808.1.
- Undecaprenyl-diphospho-N-acetylmuramoyl-(N-acetylglucosamine)-L-ala-D-glu-meso-2,6-diaminopimeloyl-D-ala-D-ala [cytosol] ⇌ Undecaprenyl-diphospho-N-acetylmuramoyl-(N-acetylglucosamine)-L-ala-D-glu-meso-2,6-diaminopimeloyl-D-ala-D-ala [extracellular space]. PBP substrate translocator, encoded by WP_053993836.1.
- Two linked disacharide pentapeptide murein units (uncrosslinked, middle of chain) + Undecaprenyl-diphospho-N-acetylmuramoyl-(N-acetylglucosamine)-L-ala-D-glu-meso-2,6-diaminopimeloyl-D-ala-D-ala → H+ + Three linked disacharide pentapeptide murein units (uncrosslinked, middle of chain) + Undecaprenyl diphosphate in the extracellular space. Murein polymerizing transglycosylase 2 (three linked units), encoded by WP_053996075.1.
- Three linked disacharide pentapeptide murein units (uncrosslinked, middle of chain) → 2 D-Alanine + Three disacharide linked murein units (pentapeptide crosslinked tetrapeptide (A2pm->D-ala) tetrapeptide corsslinked tetrapeptide (A2pm->D-ala)) (middle of chain) in the extracellular space. Murein crosslinking transpeptidase 1A:(A2pm->D-ala) (periplasm), encoded by WP_053996075.1.
- H2O + Three disacharide linked murein units (pentapeptide crosslinked tetrapeptide (A2pm->D-ala) tetrapeptide corsslinked tetrapeptide (A2pm->D-ala)) (middle of chain) → D-Alanine + Three disacharide linked murein units (tetrapeptide crosslinked tetrapeptide (A2pm->D-ala) & tetrapeptide corsslinked tetrapeptide (A2pm->D-ala)) (middle of chain) in the extracellular space. Murein D,D-carboxypeptidase (murein5px4px4p) (periplasm) (EC 3.4.16.4), encoded by WP_009374089.1 or WP_053994232.1.
- 2 Undecaprenyl-diphospho-N-acetylmuramoyl-(N-acetylglucosamine)-L-ala-D-glu-meso-2,6-diaminopimeloyl-D-ala-D-ala → 2 H+ + Two linked disacharide pentapeptide murein units (uncrosslinked, middle of chain) + 2 Undecaprenyl diphosphate in the extracellular space. Murein polymerizing transglycosylase, encoded by WP_053996075.1.
- Two linked disacharide pentapeptide murein units (uncrosslinked, middle of chain) → D-Alanine + Two disacharide linked murein units, pentapeptide crosslinked tetrapeptide (A2pm->D-ala) (middle of chain) in the extracellular space. Murein crosslinking transpeptidase 1A:(A2pm->D-ala) (periplasm), encoded by WP_053996075.1.
- H2O + Two disacharide linked murein units, pentapeptide crosslinked tetrapeptide (A2pm->D-ala) (middle of chain) → D-Alanine + Two disacharide linked murein units, tetrapeptide corsslinked tetrapeptide (A2pm->D-ala) (middle of chain) in the extracellular space. Murein D,D-carboxypeptidase (murein5px4p) (periplasm) (EC 3.4.16.4), encoded by WP_009374089.1 or WP_053994232.1.
- Two linked disacharide pentapeptide murein units (uncrosslinked, middle of chain) → D-Alanyl-D-alanine + Two disacharide linked murein units, pentapeptide corsslinked tripeptide (A2pm->A2pm) (middle of chain) in the extracellular space. Murein crosslinking transpeptidase 1B:(A2pm->A2pm) (periplasm), encoded by WP_053996075.1.
- H2O + Two linked disacharide pentapeptide murein units (uncrosslinked, middle of chain) → D-Alanine + Two linked disacharide pentapeptide and tetrapeptide murein units (uncrosslinked, middle of chain) in the extracellular space. Murein D,D-carboxypeptidase (murein5p5p) (periplasm) (EC 3.4.16.4), encoded by WP_009374089.1 or WP_053994232.1.
- H2O + Two linked disacharide pentapeptide and tetrapeptide murein units (uncrosslinked, middle of chain) → D-Alanine + Two linked disacharide tetrapeptide murein units (uncrosslinked, middle of chain) in the extracellular space. Murein D,D-carboxypeptidase (murein5p4p) (periplasm) (EC 3.4.16.4), encoded by WP_009374089.1 or WP_053994232.1.
- Ethanolamine → Acetaldehyde + Ammonium in the cytosol. Ethanolamine ammonia-lyase (EC 4.3.1.7), encoded by WP_053996057.1 and WP_053996058.1.
- ATP [cytosol] + CoA [cytosol] + Decanoate (n-C10:0) [periplasm] + H+ [periplasm] → AMP [cytosol] + Decanoyl-CoA (n-C10:0CoA) [cytosol] + H+ [cytosol] + Diphosphate [cytosol]. Fatty-acid-CoA ligase (decanoate transport via vectoral Co-A coupling), encoded by WP_053993237.1 or WP_053994333.1 or WP_053994422.1.
- ATP [cytosol] + CoA [cytosol] + Dodecanoate (n-C12:0) [periplasm] + H+ [periplasm] → AMP [cytosol] + Dodecanoyl-CoA (n-C12:0CoA) [cytosol] + H+ [cytosol] + Diphosphate [cytosol]. Fatty-acid-CoA ligase (dodecanoate transport via vectoral Co-A coupling), encoded by WP_053993237.1 or WP_053994333.1 or WP_053994422.1.
- ATP [cytosol] + CoA [cytosol] + H+ [periplasm] + Tetradecanoate (n-C14:0) [periplasm] → AMP [cytosol] + H+ [cytosol] + Diphosphate [cytosol] + Tetradecanoyl-CoA (n-C14:0CoA) [cytosol]. Fatty-acid-CoA ligase (tetradecanoate transport via vectoral Co-A coupling), encoded by WP_053993237.1 or WP_053994333.1 or WP_053994422.1.
- H2O + Tetradecanoyl-CoA (n-C14:0CoA) → CoA + H+ + Tetradecanoate (n-C14:0) in the cytosol. Fatty-acid-CoA thioesterase (tetradecanoate) (EC 3.1.2.2), encoded by WP_053997196.1.
- ATP [cytosol] + CoA [cytosol] + H+ [periplasm] + Tetradecenoate (n-C14:1) [periplasm] → AMP [cytosol] + H+ [cytosol] + Diphosphate [cytosol] + Tetradecenoyl-CoA (n-C14:1CoA) [cytosol]. Fatty-acid-CoA ligase (tetradecenoate transport via vectoral Co-A coupling), encoded by WP_053993237.1 or WP_053994333.1 or WP_053994422.1.
- ATP [cytosol] + CoA [cytosol] + H+ [periplasm] + Hexadecanoate (n-C16:0) [periplasm] → AMP [cytosol] + H+ [cytosol] + Palmitoyl-CoA (n-C16:0CoA) [cytosol] + Diphosphate [cytosol]. Fatty-acid-CoA ligase (hexadecanoate transport via vectoral Co-A coupling), encoded by WP_053993237.1 or WP_053994333.1 or WP_053994422.1.
- H2O + Palmitoyl-CoA (n-C16:0CoA) → CoA + H+ + Hexadecanoate (n-C16:0) in the cytosol. Fatty-acid-CoA thioesterase (hexadecanoate) (EC 3.1.2.22), encoded by WP_053997196.1.
- ATP [cytosol] + CoA [cytosol] + H+ [periplasm] + Hexadecenoate (n-C16:1) [periplasm] → AMP [cytosol] + H+ [cytosol] + Hexadecenoyl-CoA (n-C16:1CoA) [cytosol] + Diphosphate [cytosol]. Fatty-acid-CoA ligase (hexadecenoate transport via vectoral Co-A coupling), encoded by WP_053993237.1 or WP_053994333.1 or WP_053994422.1.
- H2O + Hexadecenoyl-CoA (n-C16:1CoA) → CoA + H+ + Hexadecenoate (n-C16:1) in the cytosol. Fatty-acid-CoA thioesterase (hexadecenoate), encoded by WP_053997196.1.
- ATP [cytosol] + CoA [cytosol] + H+ [periplasm] + Octadecanoate (n-C18:0) [periplasm] → AMP [cytosol] + H+ [cytosol] + Diphosphate [cytosol] + Stearoyl-CoA (n-C18:0CoA) [cytosol]. Fatty-acid-CoA ligase (octadecanoate transport via vectoral Co-A coupling), encoded by WP_053993237.1 or WP_053994333.1 or WP_053994422.1.
- ATP [cytosol] + CoA [cytosol] + H+ [periplasm] + Octadecenoate (n-C18:1) [periplasm] → AMP [cytosol] + H+ [cytosol] + Octadecenoyl-CoA (n-C18:1CoA) [cytosol] + Diphosphate [cytosol]. Fatty-acid-CoA ligase (octadecenoate transport via vectoral Co-A coupling), encoded by WP_053993237.1 or WP_053994333.1 or WP_053994422.1.
- ATP [cytosol] + CoA [cytosol] + H+ [periplasm] + Hexanoate (n-C6:0) [periplasm] → AMP [cytosol] + H+ [cytosol] + Hexanoyl-CoA (n-C6:0CoA) [cytosol] + Diphosphate [cytosol]. Fatty-acid-CoA ligase (hexanoate transport via vectoral Co-A coupling), encoded by WP_053993237.1 or WP_053994333.1 or WP_053994422.1.
- ATP [cytosol] + CoA [cytosol] + H+ [periplasm] + Octanoate (n-C8:0) [periplasm] → AMP [cytosol] + H+ [cytosol] + Octanoyl-CoA (n-C8:0CoA) [cytosol] + Diphosphate [cytosol]. Fatty-acid-CoA ligase (octanoate transport via vectoral Co-A coupling), encoded by WP_053993237.1 or WP_053994333.1 or WP_053994422.1.
- Acetyl-CoA + D-Glucosamine 1-phosphate → N-Acetyl-D-glucosamine 1-phosphate + CoA + H+ in the cytosol. Glucosamine-1-phosphate N-acetyltransferase (EC 2.3.1.157), encoded by WP_053997043.1.
- N-Acetyl-D-glucosamine 1-phosphate + H+ + UTP → Diphosphate + UDP-N-acetyl-D-glucosamine in the cytosol. UDP-N-acetylglucosamine diphosphorylase (EC 2.7.7.23), encoded by WP_053997043.1.
- Phosphoenolpyruvate + UDP-N-acetyl-D-glucosamine → Phosphate + UDP-N-acetyl-3-O-(1-carboxyvinyl)-D-glucosamine in the cytosol. UDP-N-acetylglucosamine 1-carboxyvinyltransferase (EC 2.5.1.7), encoded by WP_053993110.1 or WP_053993139.1.
- H+ + NADPH + UDP-N-acetyl-3-O-(1-carboxyvinyl)-D-glucosamine → NADP+ + UDP-N-acetylmuramate in the cytosol. UDP-N-acetylenolpyruvoylglucosamine reductase (EC 1.3.1.98), encoded by WP_053996936.1.
- L-Alanine + ATP + UDP-N-acetylmuramate → ADP + H+ + Phosphate + UDP-N-acetylmuramoyl-L-alanine in the cytosol. UDP-N-acetylmuramoyl-L-alanine synthetase (EC 6.3.2.8), encoded by WP_053996597.1.
- ATP + D-Glutamate + UDP-N-acetylmuramoyl-L-alanine → ADP + H+ + Phosphate + UDP-N-acetylmuramoyl-L-alanyl-D-glutamate in the cytosol. UDP-N-acetylmuramoyl-L-alanyl-D-glutamate synthetase (EC 6.3.2.9), encoded by WP_053993833.1.
- Meso-2,6-Diaminoheptanedioate + ATP + UDP-N-acetylmuramoyl-L-alanyl-D-glutamate → ADP + H+ + Phosphate + UDP-N-acetylmuramoyl-L-alanyl-D-gamma-glutamyl-meso-2,6-diaminopimelate in the cytosol. UDP-N-acetylmuramoyl-L-alanyl-D-glutamyl-meso-2,6-diaminopimelate synthetase (EC 6.3.2.13), encoded by WP_053993703.1 or WP_053993808.1.
- GDP-D-mannose + H2O → GMP + 2 H+ + D-Mannose 1-phosphate in the cytosol. GDP-mannose phyrophosphatase (EC 3.6.1.21), no gene assigned.
- D-Fructose 6-phosphate + L-Glutamine → D-Glucosamine 6-phosphate + L-Glutamate in the cytosol. Glutamine-fructose-6-phosphate transaminase (EC 2.6.1.16), encoded by WP_053993066.1.
- D-Glucosamine 1-phosphate ⇌ D-Glucosamine 6-phosphate in the cytosol. Phosphoglucosamine mutase (EC 5.4.2.10), encoded by WP_053993063.1.
- D-Glutamate ⇌ L-Glutamate in the cytosol. Glutamate racemase (EC 5.1.1.3), encoded by WP_053996387.1.
- H2O + Two linked disacharide pentapeptide and tripeptide murein units (uncrosslinked, middle of chain) → D-Alanine + Two linked disacharide tetrapeptide and tripeptide murein units (uncrosslinked, middle of chain) in the extracellular space. Murein D,D-carboxypeptidase (murein5p3p) (periplasm) (EC 3.4.16.4), encoded by WP_009374089.1 or WP_053994232.1.
- H2O + 1D-myo-Inositol 1-phosphate → Myo-Inositol + Phosphate in the cytosol. Myo-inositol 1-phosphatase (EC 3.1.3.25), encoded by WP_053993785.1.
- DTDP-4-dehydro-6-deoxy-L-mannose + H+ + NADPH → DTDP-L-rhamnose + NADP+ in the cytosol. DTDP-4-dehydrorhamnose reductase (EC 1.1.1.133), encoded by WP_053994514.1.
- H2O + Undecaprenyl diphosphate → H+ + Phosphate + Undecaprenyl phosphate in the cytosol. Undecaprenyl-diphosphatase, encoded by WP_053993417.1.